Organism: Salipiger abyssi. Proteins placed by automatic annotation (unreviewed entries).

Member: fructose-bisphosphate aldolase (EC 4.1.2.13). Genes: Ga0080574_TMP3478 (A0A1P8UWN6)
  beta-D-fructose 1,6-bisphosphate = D-glyceraldehyde 3-phosphate + dihydroxyacetone phosphate [RHEA:14729]

Pathway: Calvin cycle (carbohydrate biosynthesis) in Salipiger abyssi.
